Organism: Kitasatospora atroaurantiaca. Proteins placed by automatic annotation (unreviewed entries).

Sub-pathway: FMN from riboflavin (ATP route)
Step 1 of 1: riboflavin kinase (EC 2.7.1.26); FAD synthase (EC 2.7.7.2). Genes: FB465_4939 (A0A561EW30)
  riboflavin + ATP = FMN + ADP + H(+) [RHEA:14357]
  FMN + ATP + H(+) = FAD + diphosphate [RHEA:17237]

Pathway: FMN biosynthesis (cofactor biosynthesis) in Kitasatospora atroaurantiaca.
